Pantothenate/CoA biosynthesis in Phaeobacter gallaeciensis DSM 26640

Genome GCF_000511385.1 (Alphaproteobacteria); 7 of 13 orthologous groups present.

- PanB, Ketopantoate hydroxymethyltransferase (COG0413; EC 2.1.2.11): GAL_RS00210 (WP_024095598.1, 287 aa)
  (6R)-5,10-methylene-5,6,7,8-tetrahydrofolate + 3-methyl-2-oxobutanoate + H2O = 2-dehydropantoate + (6S)-5,6,7,8-tetrahydrofolate
- GadA, Aspartate 1-decarboxylase (COG0076; EC 4.1.1.11): GAL_RS00545 (WP_024095663.1, 469 aa)
  L-aspartate + H(+) = beta-alanine + CO2
- PanC, Pantothenate synthetase (pantoate--beta-alanine ligase, AMP-forming) (COG0414; EC 6.3.2.1): GAL_RS00215 (WP_024095599.1, 285 aa)
  (R)-pantoate + beta-alanine + ATP = (R)-pantothenate + AMP + diphosphate + H(+)
- CoaA, Pantothenate kinase (COG1072; EC 2.7.1.33): GAL_RS03025 (WP_024096118.1, 214 aa)
  (R)-pantothenate + ATP = (R)-4'-phosphopantothenate + ADP + H(+)
- CoaBC, Phosphopantothenoylcysteine synthetase (COG0452; EC 4.1.1.36;EC 6.3.2.5): GAL_RS03730 (WP_024096256.1, 400 aa), GAL_RS18615 (WP_024099094.1, 193 aa)
  N-[(R)-4-phosphopantothenoyl]-L-cysteine + H(+) = (R)-4'-phosphopantetheine + CO2; (R)-4'-phosphopantothenate + L-cysteine + CTP = N-[(R)-4-phosphopantothenoyl]-L-cysteine + CMP + diphosphate + H(+)
- CoaD, Phosphopantetheine adenylyltransferase (COG0669; EC 2.7.7.3): GAL_RS07790 (WP_024097038.1, 164 aa)
  (R)-4'-phosphopantetheine + ATP + H(+) = 3'-dephospho-CoA + diphosphate
- CoaE, Dephospho-CoA kinase (COG0237; EC 2.7.1.24): GAL_RS17530 (WP_024098893.1, 197 aa)
  3'-dephospho-CoA + ATP = ADP + CoA + H(+)
Not found in this genome: PanE (COG1893), PanD (COG0853), aPPS (COG1701), PanK (COG5146), PoK (COG1829), CAB4 (COG1019)
